Pathway: N-Glycan biosynthesis - Gossypium arboreum (tree cotton)
KEGG pathway gab00510
Organism: Gossypium arboreum (tree cotton) (Eukaryotes > Plants > Eudicots > Mallow family)
Derived from the reference map by orthology, which does not show that the pathway is active here.
Class: Metabolism > Glycan biosynthesis and metabolism

## N-glycan precursor biosynthesis (module M00055, complete in this genome)
Step 1: Dolichyl phosphate => N-Acetyl-D-glucosaminyldiphosphodolichol. UDP-N-acetyl-alpha-D-glucosamine + Dolichyl phosphate <=> UMP + N-Acetyl-D-glucosaminyldiphosphodolichol (R05969, EC 2.7.8.15). Catalysed by UDP-N-acetylglucosamine--dolichyl-phosphate N-acetylglucosaminephosphotransferase: 108457486.
Step 2: N-Acetyl-D-glucosaminyldiphosphodolichol => N,N'-Chitobiosyldiphosphodolichol. UDP-N-acetyl-D-glucosamine + N-Acetyl-D-glucosaminyldiphosphodolichol <=> UDP + N,N'-Chitobiosyldiphosphodolichol (R05970, EC 2.4.1.141). Catalysed by beta-1,4-N-acetylglucosaminyltransferase: 108470320; beta-1,4-N-acetylglucosaminyltransferase: 108457498, 108489182.
Step 3: N,N'-Chitobiosyldiphosphodolichol => (GlcNAc)2 (Man)1 (PP-Dol)1. GDP-D-mannose + N,N'-Chitobiosyldiphosphodolichol <=> GDP + G00003 (R05972, EC 2.4.1.142). Catalysed by beta-1,4-mannosyltransferase: 108454174, 108473346, 108473347.
Step 4: (GlcNAc)2 (Man)1 (PP-Dol)1 => (GlcNAc)2 (Man)2 (PP-Dol)1. GDP-D-mannose + G00003 <=> GDP + G00004 (R05973, EC 2.4.1.132). Catalysed by alpha-1,3/alpha-1,6-mannosyltransferase: 108480381.
Step 5: (GlcNAc)2 (Man)2 (PP-Dol)1 => (GlcNAc)2 (Man)3 (PP-Dol)1. GDP-D-mannose + G00004 <=> GDP + G00005 (R06238, EC 2.4.1.257). Catalysed by alpha-1,3/alpha-1,6-mannosyltransferase: 108480381.
Step 6: (GlcNAc)2 (Man)3 (PP-Dol)1 => (GlcNAc)2 (Man)4 (PP-Dol)1. G00005 + GDP-D-mannose <=> G10526 + GDP (R06127, EC 2.4.1.131). Catalysed by alpha-1,2-mannosyltransferase: 108461572.
Step 7: (GlcNAc)2 (Man)4 (PP-Dol)1 => (GlcNAc)2 (Man)5 (PP-Dol)1. G10526 + GDP-D-mannose <=> G00006 + GDP (R06128, EC 2.4.1.131). Catalysed by alpha-1,2-mannosyltransferase: 108461572.
Step 8: (GlcNAc)2 (Man)5 (PP-Dol)1 => (GlcNAc)2 (Man)6 (PP-Dol)1. Dolichyl phosphate D-mannose + G00006 <=> Dolichyl phosphate + G10595 (R06258, EC 2.4.1.258). Catalysed by alpha-1,3-mannosyltransferase: 108468799, 108477307.
Step 9: (GlcNAc)2 (Man)6 (PP-Dol)1 => (GlcNAc)2 (Man)7 (PP-Dol)1. Dolichyl phosphate D-mannose + G10595 <=> Dolichyl phosphate + G10596 (R06259, EC 2.4.1.259). Catalysed by alpha-1,2-mannosyltransferase: 108463917.
Step 10: (GlcNAc)2 (Man)7 (PP-Dol)1 => (GlcNAc)2 (Man)8 (PP-Dol)1. Dolichyl phosphate D-mannose + G10596 <=> Dolichyl phosphate + G10597 (R06260, EC 2.4.1.260). Catalysed by alpha-1,6-mannosyltransferase: 108470165.
Step 11: (GlcNAc)2 (Man)8 (PP-Dol)1 => (GlcNAc)2 (Man)9 (PP-Dol)1. Dolichyl phosphate D-mannose + G10597 <=> Dolichyl phosphate + G00007 (R06261, EC 2.4.1.261). Catalysed by alpha-1,2-mannosyltransferase: 108463917.
Step 12: From the substrate of step 1: Dolichyl phosphate => Dolichyl beta-D-glucosyl phosphate. UDP-glucose + Dolichyl phosphate <=> UDP + Dolichyl beta-D-glucosyl phosphate (R01005, EC 2.4.1.117). Catalysed by dolichyl-phosphate beta-glucosyltransferase: 108450500, 108464106.
Step 13: Dolichyl beta-D-glucosyl phosphate + (GlcNAc)2 (Man)9 (PP-Dol)1 => (Glc)1 (GlcNAc)2 (Man)9 (PP-Dol)1. Dolichyl D-glucosyl phosphate + G00007 <=> Dolichyl phosphate + G10598 (R06262, EC 2.4.1.267). Catalysed by alpha-1,3-glucosyltransferase: 108457238.
Step 14: (Glc)1 (GlcNAc)2 (Man)9 (PP-Dol)1 => (Glc)2 (GlcNAc)2 (Man)9 (PP-Dol)1. Dolichyl D-glucosyl phosphate + G10598 <=> Dolichyl phosphate + G10599 (R06263, EC 2.4.1.265). Catalysed by alpha-1,3-glucosyltransferase: 108483666.
Step 15: (Glc)2 (GlcNAc)2 (Man)9 (PP-Dol)1 => (Glc)3 (GlcNAc)2 (Man)9 (PP-Dol)1. Dolichyl D-glucosyl phosphate + G10599 <=> Dolichyl phosphate + G00008 (R06264, EC 2.4.1.256). Catalysed by alpha-1,2-glucosyltransferase: 108454810.

## N-glycan precursor trimming (module M00073, complete in this genome)
Step 1: (Glc)3 (GlcNAc)2 (Man)9 (Asn)1 => (Glc)2 (GlcNAc)2 (Man)9 (Asn)1. H2O + G00009 <=> beta-D-Glucose + G00171 (R05979, EC 3.2.1.106). Catalysed by mannosyl-oligosaccharide glucosidase: 108467160.
Step 2: (Glc)2 (GlcNAc)2 (Man)9 (Asn)1 => (Glc)1 (GlcNAc)2 (Man)9 (Asn)1. H2O + G00171 <=> D-Glucose + G00010 (R05980, EC 3.2.1.207). Catalysed by mannosyl-oligosaccharide alpha-1,3-glucosidase: 108473473.
Step 3: (Glc)1 (GlcNAc)2 (Man)9 (Asn)1 => (GlcNAc)2 (Man)9 (Asn)1. H2O + G00010 <=> D-Glucose + G00011 (R05981, EC 3.2.1.207). Catalysed by mannosyl-oligosaccharide alpha-1,3-glucosidase: 108473473.
Step 4: (GlcNAc)2 (Man)9 (Asn)1 => (GlcNAc)2 (Man)8 (Asn)1. H2O + G00011 <=> D-Mannose + G10694 (R06722, EC 3.2.1.209). Catalysed by endoplasmic reticulum Man9GlcNAc2 1,2-alpha-mannosidase: 108453420, 108459983.
Step 5: (GlcNAc)2 (Man)8 (Asn)1 => (GlcNAc)2 (Man)5 (Asn)1. G10694 + 3 H2O <=> G00012 + 3 D-Mannose (R12479, EC 3.2.1.113). Catalysed by mannosyl-oligosaccharide alpha-1,2-mannosidase: 108464751, 108489704.

## Further reactions
* (GlcNAc)3 (Man)5 (Asn)1 => (GlcNAc)3 (Man)3 (Asn)1. G00013 + 2 H2O <=> G00014 + 2 alpha-D-Mannose (R05984, EC 3.2.1.114). Catalysed by alpha-mannosidase II: 108454878, 108457471.
* (GlcNAc)3 (Man)3 (Asn)1 => (GlcNAc)4 (Man)3 (Asn)1. UDP-N-acetyl-D-glucosamine + G00014 <=> UDP + G00015 (R05985, EC 2.4.1.143). Catalysed by alpha-1,6-mannosyl-glycoprotein beta-1,2-N-acetylglucosaminyltransferase: 108470762, 108471202.
* (GlcNAc)4 (Man)3 (Asn)1 => (GlcNAc)5 (Man)3 (Asn)1. UDP-N-acetyl-D-glucosamine + G00015 <=> UDP + G00019 (R05986, EC 2.4.1.144). Catalysed by beta-1,4-mannosyl-glycoprotein beta-1,4-N-acetylglucosaminyltransferase: 108454904, 108458444, 108463372, 108465801, 108476516, 108482958.
* (Glc)3 (GlcNAc)2 (Man)9 (PP-Dol)1 + Protein asparagine => Dolichyl diphosphate + (Glc)3 (GlcNAc)2 (Man)9 (Asn)1. Protein asparagine + G00008 <=> Dolichyl diphosphate + G00009 (R05976, EC 2.4.99.18). Catalysed by dolichyl-diphosphooligosaccharide---protein glycosyltransferase: 108461484, 108464369, 108483289, 108486649; dolichyl-diphosphooligosaccharide---protein glycosyltransferase subunit 1 (ribophorin I): 108453790, 108483560, 108487041; dolichyl-diphosphooligosaccharide---protein glycosyltransferase subunit DAD1/OST2: 108478240; dolichyl-diphosphooligosaccharide---protein glycosyltransferase subunit DDOST/WBP1: 108461265; dolichyl-diphosphooligosaccharide---protein glycosyltransferase subunit MAGT1/TUSC3: 108453544, 108456152, 108457614; transmembrane protein 258: 108462982, 108485442; dolichyl-diphosphooligosaccharide--protein glycosyltransferase subunit KCP2: 108480806.
* Dolichol => Dolichyl phosphate. CTP + Dolichol <=> CDP + Dolichyl phosphate (R01018, EC 2.7.1.108). Catalysed by dolichol kinase: 108483714, 108484565.
* GDP-mannose + Dolichyl phosphate => Dolichyl phosphate D-mannose. GDP-mannose + Dolichyl phosphate <=> GDP + Dolichyl phosphate D-mannose (R01009, EC 2.4.1.83). Catalysed by dolichol-phosphate mannosyltransferase: 108467340, 108474789; dolichol phosphate-mannose biosynthesis regulatory protein: 108469032; dolichol-phosphate mannosyltransferase subunit 3: 108471444.
* (GlcNAc)2 (Man)5 (Asn)1 => (GlcNAc)3 (Man)5 (Asn)1. UDP-N-acetyl-D-glucosamine + G00012 <=> UDP + G00013 (R05983, EC 2.4.1.101). Catalysed by alpha-1,3-mannosyl-glycoprotein beta-1,2-N-acetylglucosaminyltransferase: 108479923.
* Dolichyl diphosphate => Dolichyl phosphate. Dolichyl diphosphate + H2O <=> Dolichyl phosphate + Orthophosphate (R01004, EC 3.6.1.43). Catalysed by dolichyldiphosphatase: 108462444, 108489285.
* Polyprenol => Dolichol. Dolichol + NADP+ <=> Polyprenol + NADPH + H+ (R12299, EC 1.3.1.94). Catalysed by 3-oxo-5-alpha-steroid 4-dehydrogenase 3 / polyprenol reductase: 108463048, 108464827, 108482237.
* ditrans,polycis-Polyprenal => Dolichal. Dolichal + NADP+ <=> ditrans,polycis-Polyprenal + NADPH + H+ (R13444, EC 1.3.1.94). Catalysed by 3-oxo-5-alpha-steroid 4-dehydrogenase 3 / polyprenol reductase: 108463048, 108464827, 108482237.

## Interactions and regulation (reference wiring, genes placed by orthology)
* Key: -> activation, -| inhibition, => induced expression, =| repressed expression, --- binding, -+- dissociation, ..> indirect effect, -/- lost interaction, ... state change.
* 108453420 [MAN1B]/108459983 [MAN1B] is linked to 108464751 [MAN1A_C]/108489704 [MAN1A_C] (relation type not given)
* 108464751 [MAN1A_C]/108489704 [MAN1A_C] is linked to 108479923 [MGAT1] (relation type not given)

## Modules complete in this genome
* N-glycan precursor biosynthesis (M00055)
* N-glycosylation by oligosaccharyltransferase (M00072)
* N-glycan precursor trimming (M00073)
